Organism: Allostigmatella erecta. Proteins placed by automatic annotation (unreviewed entries).

Member: lipid IVA 3-deoxy-D-manno-octulosonic acid transferase (EC 2.4.99.12). Genes: SAMN05443639_1079 (A0A1I0J6G1)
  lipid IVA (E. coli) + CMP-3-deoxy-beta-D-manno-octulosonate = alpha-Kdo-(2->6)-lipid IVA (E. coli) + CMP + H(+) [RHEA:28066]

Pathway: LPS core biosynthesis (bacterial outer membrane biogenesis) in Allostigmatella erecta.
